One subsystem of Gut microbiome atlas model msp_1484, a genome-scale metabolic model of unclassified Clostridiales 6 (metagenomic species pangenome msp_1484): 10 reactions.
The model file names no subsystems; reactions are grouped by the subsystem or pathway that their identifiers have in BiGG, VMH, KEGG or MetaCyc, so a group may be only a fragment of its pathway.

- ATP + L-Lysine + UDP-N-acetylmuramoyl-L-alanyl-D-glutamate → ADP + Phosphate + H+ + UDP-N-acetylmuramoyl-L-alanyl-D-glutamyl-L-lysine in the cytosol. UDP-N-acetylmuramoyl-L-alanyl-D-glutamate:L-lysine ligase (EC 6.3.2.7), no gene assigned.
- ATP + Ala-Ala + UDP-N-acetylmuramoyl-L-alanyl-D-glutamyl-L-lysine → ADP + Phosphate + H+ + UDP-N-acetylmuramoyl-L-alanyl-D-glutamyl-L-lysyl-D-alanyl-D-alanine in the cytosol. UDP-N-acetylmuramoyl-L-alanyl-D-glutamyl-L-lysine:alanyl-D-alanine (EC 6.3.2.10), no gene assigned.
- ATP + L-Lysine + UDP-N-acetylmuramoyl-L-alanyl-D-glutamate → ADP + Phosphate + H+ + UDP-N-acetylmuramoyl-L-alanyl-gamma-D-glutamyl-L-lysine in the cytosol. UDP-N-acetylmuramoyl-L-alanyl-D-glutamate:L-lysine ligase (EC 6.3.2.7), no gene assigned.
- ATP + Ala-Ala + UDP-N-acetylmuramoyl-L-alanyl-gamma-D-glutamyl-L-lysine → ADP + Phosphate + H+ + UDPMurAc(oyl-L-Ala-D-gamma-Glu-L-Lys-D-Ala-D-Ala) in the cytosol. UDP-N-acetylmuramoyl-L-alanyl-D-glutamyl-L-lysine:alanyl-D-alanine (EC 6.3.2.10), no gene assigned.
- Undecaprenylphosphate + UDPMurAc(oyl-L-Ala-D-gamma-Glu-L-Lys-D-Ala-D-Ala) ⇌ UMP + MurAc(oyl-L-Ala-D-gamma-Glu-L-Lys-D-Ala-D-Ala)-diphospho- undecaprenol in the cytosol. UDPMurAc(oyl-L-Ala-D-gamma-Glu-L-Lys-D-Ala-D-Ala):undecaprenyl- (EC 2.7.8.13), no gene assigned.
- Undecaprenylphosphate + UDP-N-acetylmuramoyl-L-alanyl-D-glutamyl-6-carboxy-L-lysyl-D-alanyl- D-alanine ⇌ UMP + Undecaprenyl-diphospho-N-acetylmuramoyl-L-alanyl-D-glutamyl-meso-2-6-diaminopimeloyl-D-alanyl-D-alanine in the cytosol. UDPMurAc(oyl-L-Ala-D-gamma-Glu-L-Lys-D-Ala-D-Ala):undecaprenyl- (EC 2.7.8.13), no gene assigned.
- UDP-N-acetylglucosamine + Undecaprenyl-diphospho-N-acetylmuramoyl-L-alanyl-D-glutamyl-meso-2-6-diaminopimeloyl-D-alanyl-D-alanine ⇌ UDP + Undecaprenyl-diphospho-N-acetylmuramoyl--N-acetylglucosamine-L-ala-D-glu-meso-2-6-diaminopimeloyl-D-ala-D-ala in the cytosol. UDP-N-acetylglucosamine-N-acetylmuramyl-(pentapeptide)pyrophosphoryl-undecaprenol N-acetylglucosamine transferase (EC 2.4.1.227), no gene assigned.
- UDP-N-acetylglucosamine + MurAc(oyl-L-Ala-D-gamma-Glu-L-Lys-D-Ala-D-Ala)-diphospho- undecaprenol ⇌ UDP + Undecaprenyl-diphospho-N-acetylmuramoyl-(N-acetylglucosamine)-L-alanyl-gamma-D-glutamyl-L-lysyl-D-alanyl-D-alanine in the cytosol. UDP-N-acetylglucosamine-N-acetylmuramyl-(pentapeptide)pyrophosphoryl-undecaprenol N-acetylglucosamine transferase (EC 2.4.1.227), no gene assigned.
- ATP + NH3 + Undecaprenyl-diphospho-N-acetylmuramoyl-(N-acetylglucosamine)-L-alanyl-gamma-D-glutamyl-L-lysyl-D-alanyl-D-alanine → ADP + Phosphate + H+ + Undecaprenyl-diphospho-N-acetylmuramoyl-(N-acetylglucosamine)-L-alanyl-D-isoglutaminyl-L-lysyl-D-alanyl-D-alanine in the cytosol. Undecaprenyl-diphospho-N-acetylmuramoyl-(N-acetylglucosamine)- (EC 6.3.1.2), no gene assigned.
- H2O + Bactoprenyl diphosphate → Phosphate + H+ + Undecaprenylphosphate in the cytosol. Undecaprenyl-diphosphate phosphohydrolase (EC 3.6.1.27), no gene assigned.

Subsystem: Peptidoglycan biosynthesis